DUMP biosynthesis in Marinobacterium halophilum

Class: Pyrimidine metabolism. Proteins placed by automatic annotation (unreviewed entries).

Sub-pathway: dUMP from dCTP (dUTP route)
Step 1 of 2: dCTP deaminase (EC 3.5.4.13). Genes: dcd (CLV44_10579, A0A2P8F0F0)
  dCTP + H2O + H(+) = dUTP + NH4(+) [RHEA:22680]
Step 2 of 2: dUTP diphosphatase (EC 3.6.1.23). Genes: dut (CLV44_11014, A0A2P8EWI9)
  dUTP + H2O = dUMP + diphosphate + H(+) [RHEA:10248]
